Pathway: Tryptophan metabolism - Phoxinus phoxinus (Eurasian minnow)
KEGG pathway pphx00380
Organism: Phoxinus phoxinus (Eurasian minnow)
Projected from a reference pathway through KEGG orthologs, so not all of it need apply to this organism.
Only part of this genome's gene assignments is listed here.
Class: Metabolism > Amino acid metabolism

Reactions
  2-Amino-3-carboxymuconate semialdehyde => 2-Aminomuconate semialdehyde. 2-Amino-3-carboxymuconate semialdehyde <=> 2-Aminomuconate semialdehyde + CO2 (R04323, EC 4.1.1.45). Catalysed by aminocarboxymuconate-semialdehyde decarboxylase: acmsd (307002204).
  2-Aminomuconate semialdehyde => 2-Aminomuconate. 2-Aminomuconate semialdehyde + NAD+ + H2O <=> 2-Aminomuconate + H+ + NADH (R03889, EC 1.2.1.32). Catalysed by aminomuconate-semialdehyde dehydrogenase: aldh8a1 (306986228).
  Indole-3-acetaldehyde => Indole-3-acetate. Indole-3-acetaldehyde + NAD+ + H2O <=> Indole-3-acetate + NADH + H+ (R02678, EC 1.2.1.3). Catalysed by aldehyde dehydrogenase family 9 member A1: aldh9a1b (306998269), aldh9a1a.1 (307011918).
  L-Kynurenine => 4-(2-Aminophenyl)-2,4-dioxobutanoate. L-Kynurenine + 2-Oxoglutarate <=> 4-(2-Aminophenyl)-2,4-dioxobutanoate + L-Glutamate (R01956, EC 2.6.1.7). Catalysed by kynurenine---oxoglutarate transaminase / cysteine-S-conjugate beta-lyase / glutamine---phenylpyruvate transaminase: kyat1 (306995950), LOC307006509 (307006509).
  3-Hydroxy-L-kynurenine => 4-(2-Amino-3-hydroxyphenyl)-2,4-dioxobutanoate. 3-Hydroxy-L-kynurenine + 2-Oxoglutarate <=> 4-(2-Amino-3-hydroxyphenyl)-2,4-dioxobutanoate + L-Glutamate (R04171, EC 2.6.1.7). Catalysed by kynurenine---oxoglutarate transaminase / cysteine-S-conjugate beta-lyase / glutamine---phenylpyruvate transaminase: kyat1, LOC307006509.
  2-Oxoadipate => Glutaryl-CoA. 2-Oxoadipate + CoA + NAD+ <=> Glutaryl-CoA + CO2 + NADH + H+ (R01933, EC 1.2.1.-). Catalysed by dihydrolipoyl dehydrogenase: dld (306993904).
  Crotonoyl-CoA => (S)-3-Hydroxybutanoyl-CoA. (S)-3-Hydroxybutanoyl-CoA <=> Crotonoyl-CoA + H2O (R03026, EC 4.2.1.17). Catalysed by enoyl-CoA hydratase / 3-hydroxyacyl-CoA dehydrogenase / 3,2-trans-enoyl-CoA isomerase: ehhadh (307001566).
  (S)-3-Hydroxybutanoyl-CoA => Acetoacetyl-CoA. (S)-3-Hydroxybutanoyl-CoA + NAD+ <=> Acetoacetyl-CoA + NADH + H+ (R01975, EC 1.1.1.35). Catalysed by enoyl-CoA hydratase / 3-hydroxyacyl-CoA dehydrogenase / 3,2-trans-enoyl-CoA isomerase: ehhadh.
  5-Hydroxyindoleacetaldehyde => 5-Hydroxyindoleacetate. 5-Hydroxyindoleacetaldehyde + NAD+ + H2O <=> 5-Hydroxyindoleacetate + H+ + NADH (R04903, EC 1.2.1.3). Catalysed by aldehyde dehydrogenase family 9 member A1: aldh9a1b, aldh9a1a.1.
  5-Hydroxyindoleacetaldehyde => 5-Hydroxyindoleacetate. 5-Hydroxyindoleacetaldehyde + Oxygen + H2O <=> 5-Hydroxyindoleacetate + Hydrogen peroxide (R04904, EC 1.2.3.1). Catalysed by aldehyde oxidase: aox5 (306988511), aox6 (306988512).
